Homologous recombination - Methylovorus sp. MP688
KEGG pathway mep03440
Organism: Methylovorus sp. MP688 (Prokaryotes > Bacteria > Betaproteobacteria > Methylovorus)
Genes are placed on KEGG's reference pathway by orthology. The organism may not use every step.
Class: Genetic Information Processing > Replication and repair

Homologous recombination (HR) is essential for the accurate repair of DNA double-strand breaks (DSBs), potentially lethal lesions. HR takes place in the late S-G2 phase of the cell cycle and involves the generation of a single-stranded region of DNA, followed by strand invasion, formation of a Holliday junction, DNA synthesis using the intact strand as a template, branch migration and resolution. It is investigated that RecA/Rad51 family proteins play a central role. The breast cancer susceptibility protein Brca2 and the RecQ helicase BLM (Bloom syndrome mutated) are tumor suppressors that maintain genome integrity, at least in part, through HR.

## Genes
- recJ (MPQ_0701): single-stranded-DNA-specific exonuclease RecJ [K07462; EC 3.1.-.-]
- ssb (MPQ_2431): single-strand binding protein [K03111]
- recO (MPQ_1781): DNA repair protein RecO [K03584]
- recR (MPQ_1676): recombination protein RecR [K06187]
- recA (MPQ_2139): recA protein [K03553]
- polA (MPQ_0405): DNA polymerase I [K02335; EC 2.7.7.7]
- ruvA (MPQ_2342): Holliday junction DNA helicase RuvA [K03550]
- ruvB (MPQ_2341): Holliday junction DNA helicase RuvB [K03551; EC 5.6.2.4]
- ruvC (MPQ_2344): crossover junction endodeoxyribonuclease RuvC [K01159; EC 3.1.21.10]
- recG (MPQ_0055): ATP-dependent DNA helicase RecG [K03655; EC 5.6.2.4]
- dnaE (MPQ_1750): DNA polymerase III, alpha subunit [K02337; EC 2.7.7.7]
- dnaN (MPQ_0002): DNA polymerase III, beta subunit [K02338; EC 2.7.7.7]
- dnaX (MPQ_1674): DNA polymerase III, subunits gamma and tau [K02343; EC 2.7.7.7]
- holA (MPQ_0597): DNA polymerase III, delta subunit [K02340; EC 2.7.7.7]
- holB (MPQ_1454): DNA polymerase III, delta prime subunit [K02341; EC 2.7.7.7]
- dnaQ (MPQ_1523): DNA polymerase III, epsilon subunit [K02342; EC 2.7.7.7]
- polC (MPQ_2740): DNA polymerase III, epsilon subunit [K02342; EC 2.7.7.7]
- holC (MPQ_0252): DNA polymerase III chi subunit HolC [K02339; EC 2.7.7.7]
- priA (MPQ_2749): primosomal protein N' [K04066; EC 5.6.2.4]
- priB (MPQ_1507): single-strand binding protein/Primosomal replication protein n [K02686]
